A KEGG organism pathway
Organism: Protaetiibacter intestinalis (Prokaryotes > Bacteria > Actinomycetota > Protaetiibacter)
Genes are placed on KEGG's reference pathway by orthology. The organism may not use every step.

Reaction sequence 1:
1) D-Fructose 6-phosphate <=> D-Mannose 6-phosphate. D-Mannose 6-phosphate <=> D-Fructose 6-phosphate (R00772, EC 5.3.1.8). Catalysed by mannose-6-phosphate isomerase: manA (D7I47_08900).
2) D-Mannose 6-phosphate <=> D-Mannose 1-phosphate (R01818, EC 5.4.2.8). Catalysed by phosphomannomutase: D7I47_08605, D7I47_08940.
3) D-Mannose 1-phosphate => GDP-mannose. GTP + D-Mannose 1-phosphate <=> Diphosphate + GDP-mannose (R00885, EC 2.7.7.13). Catalysed by mannose-1-phosphate guanylyltransferase: D7I47_08535.

Further reactions:
D-Fructose => D-Fructose 6-phosphate. ATP + D-Fructose <=> ADP + D-Fructose 6-phosphate (R00760, EC 2.7.1.4). Catalysed by fructokinase: D7I47_00845.
D-Fructose 6-phosphate => D-Fructose 1,6-bisphosphate. ATP + D-Fructose 6-phosphate <=> ADP + D-Fructose 1,6-bisphosphate (R00756, EC 2.7.1.11). Catalysed by ATP-dependent phosphofructokinase / diphosphate-dependent phosphofructokinase: D7I47_05575.
D-Fructose 1,6-bisphosphate => D-Fructose 6-phosphate. D-Fructose 1,6-bisphosphate + H2O <=> D-Fructose 6-phosphate + Orthophosphate (R00762, EC 3.1.3.11). Catalysed by fructose-1,6-bisphosphatase II: glpX (D7I47_03005).
D-Fructose 6-phosphate <=> D-Fructose 1,6-bisphosphate. Diphosphate + D-Fructose 6-phosphate <=> Orthophosphate + D-Fructose 1,6-bisphosphate (R00764, EC 2.7.1.90). Catalysed by ATP-dependent phosphofructokinase / diphosphate-dependent phosphofructokinase: D7I47_05575.
D-Fructose 1,6-bisphosphate <=> D-Glyceraldehyde 3-phosphate. D-Fructose 1,6-bisphosphate <=> Glycerone phosphate + D-Glyceraldehyde 3-phosphate (R01068, EC 4.1.2.13). Catalysed by fructose-bisphosphate aldolase, class II: D7I47_04765, D7I47_09435.
D-Glyceraldehyde 3-phosphate <=> Glycerone phosphate (R01015, EC 5.3.1.1). Catalysed by triosephosphate isomerase (TIM): D7I47_12880.
D-Fructose 1-phosphate <=> Glycerone phosphate + D-Glyceraldehyde (R02568, EC 4.1.2.13). Catalysed by fructose-bisphosphate aldolase, class II: D7I47_04765, D7I47_09435.
1,4-beta-D-Mannan => D-Mannose. 1,4-beta-D-Mannan + (n-1) H2O <=> n D-Mannose (R01332, EC 3.2.1.78). Catalysed by mannan endo-1,4-beta-mannosidase: D7I47_07875.
L-Rhamnose <=> L-Rhamnulose (R02437, EC 5.3.1.14). Catalysed by L-rhamnose isomerase / sugar isomerase: rhaI (D7I47_03030).
L-Rhamnulose => L-Rhamnulose 1-phosphate. ATP + L-Rhamnulose <=> ADP + L-Rhamnulose 1-phosphate (R03014, EC 2.7.1.5). Catalysed by rhamnulokinase: D7I47_03115.
D-Sorbitol <=> D-Fructose. D-Sorbitol + NAD+ <=> D-Fructose + NADH + H+ (R00875, EC 1.1.1.14). Catalysed by L-iditol 2-dehydrogenase: D7I47_14045.
alpha-D-Glucose <=> D-Fructose (R00878, EC 5.3.1.5). Catalysed by xylose isomerase: D7I47_07945.
D-Sorbitol => alpha-D-Glucose. D-Sorbitol + Oxygen <=> alpha-D-Glucose + Hydrogen peroxide (R11620, EC 1.1.3.41). Catalysed by alditol oxidase: D7I47_12535.
D-Allose 6-phosphate <=> D-Allulose 6-phosphate (R09030, EC 5.3.1.6). Catalysed by ribose 5-phosphate isomerase B: D7I47_01385, D7I47_03135.
L-Fucose => L-Fucono-1,5-lactone. L-Fucose + NAD+ <=> L-Fucono-1,5-lactone + NADH + H+ (R08926, EC 1.1.1.122). Catalysed by D-threo-aldose 1-dehydrogenase: D7I47_06570.
D-Mannitol 1-phosphate <=> D-Fructose 6-phosphate. D-Mannitol 1-phosphate + NAD+ <=> D-Fructose 6-phosphate + NADH + H+ (R00758, EC 1.1.1.17). Catalysed by mannitol-1-phosphate 5-dehydrogenase: D7I47_01930.
Mannitol => D-Mannitol 1-phosphate. Protein N(pi)-phospho-L-histidine + Mannitol <=> Protein histidine + D-Mannitol 1-phosphate (R02704, EC 2.7.1.197). Catalysed by mannitol PTS system EIIA component: D7I47_04195; mannitol PTS system EIICBA or EIICB component: D7I47_04200.

The pathway described above: Fructose and mannose metabolism - Protaetiibacter intestinalis
KEGG pathway lyd00051
Class: Metabolism > Carbohydrate metabolism

Modules complete in this genome:
GDP-Man biosynthesis, Fru-6P => GDP-Man (M01000)
